# Polynucleobacter sp. AP-Sving-400A-A2

Carbohydrate-active enzymes of this genome, by CAZy family (locus or protein name [GenBank protein]).
Taxonomy ID: 2081049
Lineage: cellular organisms; Bacteria; Pseudomonadati; Pseudomonadota; Betaproteobacteria; Burkholderiales; Burkholderiaceae; Polynucleobacter; unclassified Polynucleobacter
Glycoside Hydrolases (GH) in 7 proteins; GlycosylTransferases (GT) in 32 proteins; Carbohydrate Esterases (CE) in 1 proteins; Carbohydrate-Binding Modules (CBM) in 1 proteins

GH3
  C2758_07775 (NagZ) [QWE14061.1]
GH23
  C2758_04100 [QWE15608.1]
  C2758_01840 [QWE14908.1]
  C2758_10275 [QWE14521.1]
GH33
  C2758_03290 [QWE15173.1]
GH102
  C2758_00780 [QWE14721.1]
GH103
  C2758_08035 [QWE14113.1]
GT2
  C2758_07665 [QWE14041.1]
  C2758_01620 [QWE15575.1]
  C2758_01625 [QWE15576.1]
  C2758_02650 [QWE15590.1]
  C2758_01290 [QWE14807.1]
  C2758_03095 [QWE15135.1]
  C2758_08740 (MdoH) [QWE14243.1]
  C2758_02655 [QWE15057.1]
GT4
  C2758_04245 [QWE15344.1]
  C2758_01605 (fragment) [QWE14864.1]
  C2758_08725 [QWE14241.1]
  C2758_01595 [QWE15574.1]
  C2758_01610 [QWE14865.1]
  C2758_01285 [QWE14806.1]
  C2758_01615 (fragment) [QWE14866.1]
  C2758_02495 [QWE15585.1]
  C2758_08615 [QWE14222.1]
GT9
  C2758_09320 (WaaF) [QWE14347.1]
  C2758_02645 [QWE15056.1]
  C2758_01315 (WaaC) [QWE14811.1]
  C2758_06650 [QWE13862.1]
GT19
  C2758_07065 (LpxB) [QWE13939.1]
GT28
  C2758_00865 (MurG) [QWE14736.1]
GT30
  C2758_09205 [QWE14326.1]
GT41
  C2758_00635 [QWE14695.1]
GT51
  C2758_01115 (MtgA) [QWE14779.1]
  C2758_00490 [QWE14667.1]
GT83
  C2758_07655 [QWE14039.1]
GT104
  C2758_07765 (EarP) [QWE14059.1]
GT119
  C2758_00860 (FtsW) [QWE14735.1]
  C2758_10405 (RodA) [QWE14545.1]
GT121
  C2758_01280 [QWE14805.1]
CE11
  C2758_00900 [QWE14742.1]
CBM50
  C2758_06025 [QWE13752.1]